Vesicle trafficking > post-Golgi trafficking > target membrane fusion > membrane fusion complexes > R-type SNARE longin components
Coffea canephora, MapMan bin assignment (PLAZA 5.0)

Identifier: 22.3.5.1.5
Parent bin: Vesicle trafficking > post-Golgi trafficking > target membrane fusion > membrane fusion complexes
Child terms with annotated genes: Vesicle trafficking > post-Golgi trafficking > target membrane fusion > membrane fusion complexes > R-type SNARE longin components > VAMP7-group component (8); Vesicle trafficking > post-Golgi trafficking > target membrane fusion > membrane fusion complexes > R-type SNARE longin components > YKT6-group component (1); Vesicle trafficking > post-Golgi trafficking > target membrane fusion > membrane fusion complexes > R-type SNARE longin components > SEC22-group component (2)

Vesicle trafficking > post-Golgi trafficking > target membrane fusion > membrane fusion complexes > R-type SNARE longin components > VAMP7-group component (8):
Cc02_g09590 Cc01_g08890 Cc02_g01470 Cc03_g07440 Cc08_g00470 Cc09_g06300 Cc00_g10510 Cc01_g17210

Vesicle trafficking > post-Golgi trafficking > target membrane fusion > membrane fusion complexes > R-type SNARE longin components > YKT6-group component (1):
Cc06_g15310

Vesicle trafficking > post-Golgi trafficking > target membrane fusion > membrane fusion complexes > R-type SNARE longin components > SEC22-group component (2):
- Cc02_g03040
- Cc04_g00990
